EMBL GEMs Agarivorans albus MKT 106: Methylglyoxal Metabolism
Organism: Agarivorans albus MKT 106
6 reactions and 7 genes.
The model file names no subsystems; reactions are grouped by the subsystem or pathway that their identifiers have in BiGG, VMH, KEGG or MetaCyc, so a group may be only a fragment of its pathway.

1. Methylglyoxal synthase, EC 4.2.3.3
   Dihydroxyacetone phosphate => Methylglyoxal + Phosphate  (cytosol)
   Genes: WP_016400840.1 (can also be spontaneous)

2. Aldose reductase (methylglyoxal), EC 1.1.1.-
   H+ + Methylglyoxal + NADPH => Acetol + NADP+  (cytosol)
   Genes: WP_016400873.1

3. D-Lactaldehyde:NAD+ 1-oxidoreductase, EC 1.1.1.79
   H+ + Methylglyoxal + NADH => D-Lactaldehyde + NAD+  (cytosol)
   Genes: WP_016400498.1

4. Lacaldehyde reductase (R-propane-1,2-diol forming), EC 1.1.1.77
   H+ + D-Lactaldehyde + NADH <=> (R)-Propane-1,2-diol + NAD+  (cytosol)

5. Lactoylglutathione lyase, EC 4.4.1.5
   Reduced glutathione + Methylglyoxal => (R)-S-Lactoylglutathione  (cytosol)
   Genes: WP_016400372.1 or WP_016402238.1

6. Hydroxyacylglutathione hydrolase, EC 3.1.2.6
   H2O + (R)-S-Lactoylglutathione => Reduced glutathione + H+ + D-Lactate  (cytosol)
   Genes: WP_016402361.1 or WP_016403049.1

Genes: WP_016400873.1, WP_016402361.1, WP_016403049.1, WP_016400498.1, WP_016400372.1, WP_016402238.1, WP_016400840.1